L-methionine biosynthesis via de novo pathway in Microbacterium enclense

Class: Amino-acid biosynthesis. Proteins placed by automatic annotation (unreviewed entries).

Sub-pathway: L-homoserine from L-aspartate
Step 1 of 3: aspartate kinase (EC 2.7.2.4). Genes: SAMN05216418_2403 (A0A1G6M650)
  L-aspartate + ATP = 4-phospho-L-aspartate + ADP [RHEA:23776]
Step 2 of 3: aspartate-semialdehyde dehydrogenase (EC 1.2.1.11). Genes: asd (SAMN05216418_2402, A0A1G6M661)
  L-aspartate 4-semialdehyde + phosphate + NADP(+) = 4-phospho-L-aspartate + NADPH + H(+) [RHEA:24284]
Step 3 of 3: homoserine dehydrogenase (EC 1.1.1.3). Genes: SAMN05216418_2000 (A0A1G6KJ05)
  L-homoserine + NAD(+) = L-aspartate 4-semialdehyde + NADH + H(+) [RHEA:15757]
  L-homoserine + NADP(+) = L-aspartate 4-semialdehyde + NADPH + H(+) [RHEA:15761]

Sub-pathway: O-acetyl-L-homoserine from L-homoserine
Step 1 of 1: homoserine O-acetyltransferase (EC 2.3.1.31). Genes: metXA (SAMN05216418_1945, A0A1G6KDV6)
  L-homoserine + acetyl-CoA = O-acetyl-L-homoserine + CoA [RHEA:13701]
